α-linolenate biosynthesis I (plants and red algae)

Organism: Zea mays NC358
Source: MaizeGDB_E2P2_NC358 E2P2 pathway table (computationally predicted pathway/genome database)

Identifier: PWY-5997
Pathway class: α-Linolenate Biosynthesis
Linked pathways: a [glycerolipid]-α-linolenate -> arachidonate biosynthesis I (6-desaturase, lower eukaryotes)
Evidence in the reference record: computational

Summary (from the reference record of this pathway):
General Background α-linolenate (often refferred to as simply linolenate) is a polyunsaturated fatty acid (18:3) that is an important constituent of plant membranes. It is also known as an ω-3 fatty acid, referring to the position of the first double bond from the methyl end of the fatty acid. Seed oils are the richest sources of α-linolenate, especially those of rapeseed (canola), soybeans, walnuts, flaxseed (Linseed), perilla, chia and hemp. It is also common in the lipids that are found in thylakoid membranes in the green leaves of broadleaf plants, and in cyanobacteria and alga [PMID 4621688, 414660]. α-linolenate is an essential fatty acid for animals, and is considered an essential dietary requirement for all mammals. About This Pathway In all plant tissues, the major glycerolipids are first synthesized using only palmityl (16:0) and oleoyl (18:1) acyl groups, the products of the plastidic saturated fatty acid synthesis (see palmitate biosynthesis II (bacteria and plants), stearate biosynthesis II (plants) and oleate biosynthesis I (plants)). Subsequent desaturation of the fatty acids to the highly unsaturated forms typical of the membranes of plant cells is carried while they are already attached to lipids. Most of the oleoyl-[acp] is released from the [acp]-moiety and exported from the plastid to the endoplasmic reticulum (ER), and is converted to oleoyl-CoA in the process by the plastidic acyl-CoA synthetase. The oleoyl-CoA is incorporated into lipids, forming a 1,2-diacyl-sn-glycerol-3-phosphate, a diacylglycerol, and a phosphatidylcholine. Further desaturation of the oleoyl groups to linoleoyl groups in the ER occurrs while incorporated into lipids. The first step, which produces a lipid linoleoyl group, is catalyzed by the fatty acyl Δ15 desaturase (endoplasmic reticulum), encoded by the FAD2 gene. The second step, which produces a lipid α-linolenoyl group, is catalyzed by the FAD3-encoded fatty acyl Δ15 desaturase (endoplasmic reticulum). A smaller portion of the oleoyl-[acp] molecules can be incorporated into a 1,2-diacyl-sn-glycerol-3-phosphate and a diacylglycerol within the chloroplast. In this case, the desaturation to a lipid linoleoyl group occurs by a plastidic desaturase, which is encoded by the FAD6 gene, and further desaturation into a lipid α-linolenoyl group is catalyzed by two plastidic desaturases, encoded by the FAD7 and FAD8 genes [PMID 12232435, 11814526].

Steps:
1. a [glycerolipid]-linoleate + 2 reduced ferredoxin [iron-sulfur] cluster + dioxygen + 2 H+ => a [glycerolipid]-α-linolenate + 2 oxidized ferredoxin [iron-sulfur] cluster + 2 H2O (EC 1.14.19.35; RXN-9667)
   enzyme: sn-2 acyl-lipid omega-3 desaturase (ferredoxin), encoded by Zm00037ab013740, Zm00037ab111800, Zm00037ab400550
2. a [glycerolipid]-linoleate + 2 ferrocytochrome b5 + dioxygen + 2 H+ => a [glycerolipid]-α-linolenate + 2 ferricytochrome b5 + 2 H2O (EC 1.14.19.25; RXN-16046)
   no enzyme is linked to this step in the database

Genes (3): Zm00037ab013740, Zm00037ab111800, Zm00037ab400550
